D-glucarate degradation in Agromyces kandeliae

Class: Carbohydrate acid metabolism. Proteins placed by automatic annotation (unreviewed entries).

Sub-pathway: 2,5-dioxopentanoate from D-glucarate
Step 2 of 2: 5-dehydro-4-deoxyglucarate dehydratase (EC 4.2.1.41). Genes: GJR97_00680 (A0A6L5QZG8)
  5-dehydro-4-deoxy-D-glucarate + H(+) = 2,5-dioxopentanoate + CO2 + H2O [RHEA:24608]
